Organism: Pseudorhodobacter antarcticus. Proteins placed by automatic annotation (unreviewed entries).

Sub-pathway: 5-phospho-alpha-D-ribose 1-diphosphate from D-ribose 5-phosphate (route I)
Step 1 of 1: ribose-phosphate diphosphokinase (EC 2.7.6.1). Genes: prs (SAMN05216227_101234, A0A1H8FWA6)
  D-ribose 5-phosphate + ATP = 5-phospho-alpha-D-ribose 1-diphosphate + AMP + H(+) [RHEA:15609]

Not placed at a step:
Member: phosphopentomutase (EC 5.4.2.7). Genes: deoB (SAMN05216227_100942, A0A1H8EME3)
  2-deoxy-alpha-D-ribose 1-phosphate = 2-deoxy-D-ribose 5-phosphate [RHEA:27658]
  alpha-D-ribose 1-phosphate = D-ribose 5-phosphate [RHEA:18793]

Pathway: 5-phospho-alpha-D-ribose 1-diphosphate biosynthesis (metabolic intermediate biosynthesis) in Pseudorhodobacter antarcticus.
